AMP biosynthesis via de novo pathway in Planobispora rosea

Class: Purine metabolism. Proteins placed by automatic annotation (unreviewed entries).

Sub-pathway: AMP from IMP
Step 1 of 2: adenylosuccinate synthase (EC 6.3.4.4). Genes: purA_2 (Pro02_60370, A0A8J3S6C7), purA_1 (Pro02_49930, A0A8J3WEN5)
  IMP + L-aspartate + GTP = N(6)-(1,2-dicarboxyethyl)-AMP + GDP + phosphate + 2 H(+) [RHEA:15753]
Step 2 of 2: adenylosuccinate lyase (EC 4.3.2.2). Genes: Pro02_68200 (A0A8J3WH54)
  (2S)-2-[5-amino-1-(5-phospho-beta-D-ribosyl)imidazole-4-carboxamido]succinate = 5-amino-1-(5-phospho-beta-D-ribosyl)imidazole-4-carboxamide + fumarate [RHEA:23920]
  N(6)-(1,2-dicarboxyethyl)-AMP = fumarate + AMP [RHEA:16853]
